Organism: Flavobacterium aquicola. Proteins placed by automatic annotation (unreviewed entries).

Sub-pathway: L-histidine from 5-phospho-alpha-D-ribose 1-diphosphate
Step 1 of 9: ATP phosphoribosyltransferase (EC 2.4.2.17). Genes: hisG (C8P67_10891, A0A3E0EI31)
  1-(5-phospho-beta-D-ribosyl)-ATP + diphosphate = 5-phospho-alpha-D-ribose 1-diphosphate + ATP [RHEA:18473]
Step 3 of 9: phosphoribosyl-AMP cyclohydrolase (EC 3.5.4.19); phosphoribosyl-ATP diphosphatase (EC 3.6.1.31). Genes: hisI (C8P67_10898, A0A3E0EI49)
  1-(5-phospho-beta-D-ribosyl)-5'-AMP + H2O = 1-(5-phospho-beta-D-ribosyl)-5-[(5-phospho-beta-D-ribosylamino)methylideneamino]imidazole-4-carboxamide [RHEA:20049]
  1-(5-phospho-beta-D-ribosyl)-ATP + H2O = 1-(5-phospho-beta-D-ribosyl)-5'-AMP + diphosphate + H(+) [RHEA:22828]
Step 4 of 9: 1-(5-phosphoribosyl)-5-[(5-phosphoribosylamino)methylideneamino]imidazole-4-carboxamide isomerase (EC 5.3.1.16). Genes: hisA (C8P67_10896, A0A3E0EI51)
  1-(5-phospho-beta-D-ribosyl)-5-[(5-phospho-beta-D-ribosylamino)methylideneamino]imidazole-4-carboxamide = 5-[(5-phospho-1-deoxy-D-ribulos-1-ylimino)methylamino]-1-(5-phospho-beta-D-ribosyl)imidazole-4-carboxamide [RHEA:15469]
Step 5 of 9: imidazole glycerol-phosphate synthase (EC 4.3.2.10). Genes: hisF (C8P67_10897, A0A3E0EJL4)
  5-[(5-phospho-1-deoxy-D-ribulos-1-ylimino)methylamino]-1-(5-phospho-beta-D-ribosyl)imidazole-4-carboxamide + L-glutamine = D-erythro-1-(imidazol-4-yl)glycerol 3-phosphate + 5-amino-1-(5-phospho-beta-D-ribosyl)imidazole-4-carboxamide + L-glutamate + H(+) [RHEA:24793]
Step 5 of 9: imidazole glycerol-phosphate synthase (EC 4.3.2.10); glutaminase (EC 3.5.1.2). Genes: hisH (C8P67_10895, A0A3E0EID4)
  5-[(5-phospho-1-deoxy-D-ribulos-1-ylimino)methylamino]-1-(5-phospho-beta-D-ribosyl)imidazole-4-carboxamide + L-glutamine = D-erythro-1-(imidazol-4-yl)glycerol 3-phosphate + 5-amino-1-(5-phospho-beta-D-ribosyl)imidazole-4-carboxamide + L-glutamate + H(+) [RHEA:24793]
  L-glutamine + H2O = L-glutamate + NH4(+) [RHEA:15889]
Step 6 of 9: imidazoleglycerol-phosphate dehydratase (EC 4.2.1.19); histidinol-phosphatase (EC 3.1.3.15). Genes: hisB (C8P67_10894, A0A3E0EJN0)
  D-erythro-1-(imidazol-4-yl)glycerol 3-phosphate = 3-(imidazol-4-yl)-2-oxopropyl phosphate + H2O [RHEA:11040]
  L-histidinol phosphate + H2O = L-histidinol + phosphate [RHEA:14465]
Step 7 of 9: histidinol-phosphate transaminase (EC 2.6.1.9). Genes: hisC (C8P67_10893, A0A3E0EKU0)
  L-histidinol phosphate + 2-oxoglutarate = 3-(imidazol-4-yl)-2-oxopropyl phosphate + L-glutamate [RHEA:23744]
Step 9 of 9: histidinol dehydrogenase (EC 1.1.1.23). Genes: hisD (C8P67_10892, A0A3E0EI38)
  L-histidinol + 2 NAD(+) + H2O = L-histidine + 2 NADH + 3 H(+) [RHEA:20641]

Pathway: L-histidine biosynthesis (amino-acid biosynthesis) in Flavobacterium aquicola.
